Pentose phosphate pathway in Siccibacter turicensis

Class: Carbohydrate degradation. Proteins placed by automatic annotation (unreviewed entries).

Sub-pathway: D-ribose 5-phosphate from D-ribulose 5-phosphate (non-oxidative stage)
Step 1 of 1: ribose-5-phosphate isomerase (EC 5.3.1.6). Genes: rpiA (C7G83_05290, A0A2P8VMI1)
  aldehydo-D-ribose 5-phosphate = D-ribulose 5-phosphate [RHEA:14657]

Sub-pathway: D-glyceraldehyde 3-phosphate and beta-D-fructose 6-phosphate from D-ribose 5-phosphate and D-xylulose 5-phosphate (non-oxidative stage)
Step 2 of 3: transaldolase (EC 2.2.1.2). Genes: tal (C7G83_10395, A0A2P8VK06), tal (C7G83_05455, A0A2P8VMM4)
  D-sedoheptulose 7-phosphate + D-glyceraldehyde 3-phosphate = D-erythrose 4-phosphate + beta-D-fructose 6-phosphate [RHEA:17053]

Sub-pathway: D-ribulose 5-phosphate from D-glucose 6-phosphate (oxidative stage)
Step 1 of 3: glucose-6-phosphate dehydrogenase (NADP(+)) (EC 1.1.1.49); glucose-6-phosphate dehydrogenase [NAD(P)(+)] (EC 1.1.1.363). Genes: zwf (C7G83_08035, A0A2P8VKQ7)
  D-glucose 6-phosphate + NADP(+) = 6-phospho-D-glucono-1,5-lactone + NADPH + H(+) [RHEA:15841]
Step 2 of 3: 6-phosphogluconolactonase (EC 3.1.1.31). Genes: pgl (C7G83_02010, A0A2P8VPR5)
  6-phospho-D-glucono-1,5-lactone + H2O = 6-phospho-D-gluconate + H(+) [RHEA:12556]
Step 3 of 3: phosphogluconate dehydrogenase (NADP(+)-dependent, decarboxylating) (EC 1.1.1.44). Genes: C7G83_11910 (A0A2P8VJW5)
  6-phospho-D-gluconate + NADP(+) = D-ribulose 5-phosphate + CO2 + NADPH [RHEA:10116]
